Organism: Prevotella pallens ATCC 700821
Category: Metabolic
Propagated by homology from PW002069

Summary
The salvage of adenine begins with adenine being transporter into the cytosol through a adeP hydrogen symporter. Once in the cytosol adenine is degraded by reacting with a ribose-1-phosphate through an adenosine phosphorylase resulting in the release of a phosphate and adenosine. Adenosine is then deaminated by reacting with water, a hydrogen ion and an adenosine deaminase resulting in the release of an ammonium and a inosine . Inosine then reacts with a phosphate through a inosine phosphorylase resulting in the release of a ribose 1-phosphate and a hypoxanthine. Hypoxanthine reacts with a PRPP through a hypoxanthine phosphoribosyltransferase resulting in the release of a pyrophosphate and a IMP molecule.

Proteins
2-amino-3-ketobutyrate coenzyme A ligase; uridine phosphorylase; Orotate phosphoribosyltransferase

Genes in the diagram
yieG, kbl

Compounds and other labels in the diagram
Adenine; Adenosine; Ammonium; Hydrogen Ion; Hypoxanthine; Inosine; Inosinic acid; orotate phosphoribosyltransferase; Phosphate; Phosphoribosyl pyrophosphate; Pyrophosphate; Ribose 1-phosphate; Water

Pathway: Adenine and Adenosine Salvage I (PW500017)